EMBL GEMs Paenibacillus terrigena DSM 21567: Membrane bioenergetics
Organism: Paenibacillus terrigena DSM 21567
3 reactions and 8 genes.
The model file names no subsystems; reactions are grouped by the subsystem or pathway that their identifiers have in BiGG, VMH, KEGG or MetaCyc, so a group may be only a fragment of its pathway.

- 2 H+ [cytosol] + 0.5 O2 [cytosol] + Menaquinol 7 [cytosol] => H2O [cytosol] + 2 H+ [extracellular space] + Menaquinone 7 [cytosol]. Menaquinol oxidase  71 protons, encoded by WP_018754548.1 and WP_018754549.1.
- H+ + Nicotinamide adenine dinucleotide - reduced + Menaquinone 7 => Nicotinamide adenine dinucleotide + Menaquinol 7 in the cytosol. NADH dehydrogenase  Menaquinone 7  no proton, encoded by WP_018758875.1 or WP_018758883.1 or WP_018759563.1.
- 2 H+ [cytosol] + Nitrate [cytosol] + Menaquinol 7 [cytosol] => H2O [cytosol] + Nitrite [cytosol] + 2 H+ [extracellular space] + Menaquinone 7 [cytosol]. Nitrate reductase, encoded by WP_018758387.1 and WP_018758388.1 and WP_018758389.1.

Genes: WP_018754548.1, WP_018754549.1, WP_018758875.1, WP_018758883.1, WP_018759563.1, WP_018758387.1, WP_018758388.1, WP_018758389.1